Organism: Actinoplanes philippinensis. Proteins placed by automatic annotation (unreviewed entries).

Sub-pathway: heme O from protoheme
Step 1 of 1: heme o synthase (EC 2.5.1.141). Genes: ctaB (SAMN05421541_102268, A0A1I2BG37)
  heme b + (2E,6E)-farnesyl diphosphate + H2O = Fe(II)-heme o + diphosphate [RHEA:28070]

Pathway: heme O biosynthesis (porphyrin-containing compound metabolism) in Actinoplanes philippinensis.
